Regulon: maker-scaffold01006-snap-gene-0.25 targets (part 7 of 23)
Species: Castanea mollissima
Database: PlantRegMap

Genes with the motif in their promoter, continued:
g19924, g19927, g19928, g19929, g19930, g19932, g19933, g19935, g1994, g19940, g19944, g19951, g19954, g19957, g1996, g19966, g19969, g19970, g19973, g19974, g19975, g19976, g19981, g19983, g19985,
g19988, g19991, g19995, g200, g2000, g20000, g20006, g20014, g20016, g20017, g20028, g20033, g20041, g20047, g20048, g20052, g20053, g20054, g20070, g20074, g20075, g20076, g20077, g2008, g20085,
g20088, g20091, g20094, g2010, g20100, g20103, g20107, g20108, g20110, g20113, g20115, g20117, g20121, g20123, g20127, g20129, g20135, g20136, g20138, g20139, g2014, g20147, g20156, g20164, g20165,
g20167, g20168, g20171, g20174, g20175, g20176, g20177, g20178, g20180, g20181, g20182, g20189, g2019, g20191, g20193, g20194, g20202, g20207, g20212, g20214, g20216, g20218, g20222, g20228, g2023,
g20235, g20239, g20244, g20246, g20250, g20251, g20256, g20259, g20260, g20271, g20273, g20276, g20277, g20278, g20282, g20286, g20290, g20291, g20293, g20296, g20297, g20301, g20307, g20315, g20317,
g20319, g20324, g20326, g20328, g20332, g20333, g2034, g20350, g20356, g20363, g20366, g20367, g20371, g2038, g20393, g20398, g20404, g20407, g20408, g20409, g20410, g20412, g20413, g20417, g20426,
g20429, g20437, g20439, g20441, g20442, g20446, g20447, g2045, g20452, g20456, g2046, g20461, g20462, g20463, g20464, g20465, g20468, g20469, g20471, g20472, g20476, g20477, g20478, g20486, g20487,
g20489, g20492, g20493, g20494, g20495, g20497, g2050, g20508, g2051, g20510, g20514, g20515, g20517, g20518, g2052, g20521, g20524, g20529, g2053, g20530, g20532, g20538, g20542, g20548, g20557,
g20564, g20567, g20568, g20571, g20575, g2058, g20580, g2059, g20590, g20597, g20608, g20610, g20611, g20617, g20620, g20623, g20627, g20634, g2064, g20644, g20645, g20648, g2065, g20652, g20655,
g2066, g20668, g20673, g20674, g20678, g20684, g20688, g20689, g20692, g20702, g20705, g2071, g20710, g20717, g20718, g20722, g20727, g20728, g20732, g20749, g2075, g20757, g20762, g20764, g20767,
g20768, g2077, g20774, g20781, g20786, g20790, g20791, g20792, g20793, g20797, g20798, g20800, g20806, g20807, g20811, g20814, g20818, g20828, g20831, g20833, g20834, g20835, g20841, g2085, g20853,
g20856, g20860, g20876, g20879, g20881, g20884, g20886, g20887, g20889, g20898, g2090, g20900, g20901, g20904, g20905, g20912, g20919, g20921, g20922, g20928, g20931, g20933, g20942, g20946, g20947,
g20951, g20953, g20958, g20961, g20962, g20964, g20967, g2097, g20970, g20979, g20980, g20983, g20985, g20988, g21008, g21013, g21017, g21022, g21026, g21038, g21039, g21045, g21048, g21050, g21057,
g21065, g21067, g21068, g2107, g21073, g21076, g21078, g21082, g21085, g21089, g21090, g21091, g21100, g21101, g21106, g21110, g21112, g21119, g2112, g21120, g21124, g21134, g21135, g2114, g21146,
g2115, g21155, g21156, g21158, g21162, g21167, g21172, g21176, g21181, g21182, g21183, g21184, g21186, g21195, g21198, g21199, g21202, g21203, g21204, g21208, g21209, g21216, g21217, g21219, g21220,
g21223, g21224, g21225, g21230, g21235, g21241, g21242, g21246, g21250, g21251, g21253, g21254, g21259, g21261, g21265, g21266, g21268, g2128, g21285, g2129, g21295, g21298, g21301, g21309, g21314,
g21322, g21323, g21324, g21326, g21333, g21335, g21336, g21342, g21344, g21352, g21357, g2136, g21367, g21370, g21371, g21376, g21377, g2138, g21380, g21381, g21385, g21386, g21388, g2139, g21390,
g21395, g21406, g21408, g21410, g21411, g21412, g21413, g21417, g21419, g21420, g21434, g21438, g21440, g21441, g21444, g21450, g21461, g21462, g21464, g21468, g2147, g21473, g21474, g21475, g21476,
g21478, g21479, g21492, g21494, g21497, g21499, g21502, g21504, g21510, g21511, g21512, g21517, g2152, g21522, g21526, g21529, g21531, g21532, g21534, g21535, g21537, g21538, g21540, g21542, g21547,
g21551, g21558, g21563, g21565, g21568, g2157, g2158, g21582, g21583, g21586, g21588, g2159, g21593, g21602, g21606, g21614, g21616, g21619, g21620, g21624, g21625, g21628, g2163, g21632, g21643,
g21644, g21645, g21646, g21648, g21658, g21659, g21661, g21662, g21666, g2167, g21670, g21674, g21692, g21693, g21694, g21695, g21696, g21697, g21698, g2170, g21701, g21703, g21704, g21705, g21707,
g21708, g21709, g21714, g21717, g21719, g21721, g21729, g2173, g21730, g21731, g21734, g21739, g21742, g21743, g21744, g21749, g21754, g21765, g21767, g21771, g21773, g21775, g2178, g21782, g21788,
g21793, g21798, g21800, g21801, g21804, g21812, g21815, g21819, g21820, g21823, g21824, g21826, g2183, g21831, g21832, g21835, g21838, g2184, g21840, g21841, g21847, g2185, g21856, g21860, g2187,
g21877, g21879, g21883, g21889, g21890, g21897, g2190, g21900, g21906, g21908, g21910, g21911, g21912, g21916, g21917, g21929, g2193, g2194, g21944, g21946, g21947, g2195, g21950, g21951, g21952,
g21954, g21955, g21956, g21958, g21959, g21960, g21964, g21965, g21968, g2197, g21972, g21974, g21977, g21984, g21985, g21991, g21996, g22, g22007, g22012, g22013, g22014, g22016, g22017, g22019,
g22020, g22021, g22032, g22033, g22038, g22039, g2204, g22041, g22046, g22053, g22055, g22056, g22057, g22059, g22060, g22061, g22062, g22072, g2208, g22083, g22085, g22086, g22087, g22088, g22111,
g22112, g22125, g22129, g22141, g22145, g22150, g22152, g22157, g22159, g2216, g22160, g22162, g22165, g22169, g2217, g22170, g22187, g22189, g22192, g22197, g22205, g22211, g22212, g22219, g2222,
g22223, g22226, g22229, g22231, g22233, g22238, g22241, g22242, g22243, g22244, g22245, g2225, g22256, g22257, g2226, g22267, g22268, g22270, g22273, g22290, g22292, g22296, g22300, g22302, g22306,
g22307, g22308, g2231, g22311, g22313, g22316, g22320, g22322, g22326, g22329, g2233, g22333, g22341, g22342, g22343, g22350, g22351, g22352, g22354, g22355, g22356, g22358, g22361, g22362, g22363,
g22365, g22373, g22376, g22377, g22379, g2238, g22380, g22385, g22396, g22399, g22401, g22403, g22411, g22412, g22417, g22418, g22421, g22423, g22425, g22429, g22430, g22431, g22438, g22440, g22446,
g22447, g22451, g22452, g22453, g22454, g22458, g22459, g22463, g22464, g22475, g22486, g2249, g22496, g22497, g22500, g22504, g22505, g2251, g22517, g22519, g22521, g22524, g22526, g2253, g22533,
g22541, g22542, g22544, g22549, g22550, g22552, g22555, g22560, g22566, g2257, g22572, g22574, g22577, g22578, g22580, g22584, g2259, g22590, g22592, g22595, g2260, g22603, g22605, g22606, g22608,
g22611, g22615, g22626, g22627, g2263, g22630, g22634, g22635, g22637, g2264, g22640, g22643, g22645, g2265, g22660, g22666, g22673, g22674, g22677, g22678, g22681, g22688, g2269, g22691, g22696,
g22697, g22698, g2270, g22702, g22703, g22706, g22710, g22718, g22722, g22727, g22729, g22732, g22736, g22737, g22739, g22746, g22749, g22751, g22753, g22754, g22756, g22757, g22759, g22778, g22781,
g22782, g22785, g22788, g2279, g22790, g22791, g22799, g22803, g22807, g22813, g22814, g2282, g22821, g22825, g22828, g2283, g22831, g22833, g22836, g22837, g22838, g22839, g22840, g22841, g22848,
g22849, g22856, g22857, g22861, g22866, g22873, g22878, g2288, g22883, g22888, g22889, g2289, g22894, g22896, g22897, g22900, g22905, g22906, g2291, g22910, g22917, g22918, g22925, g22935, g22936,
g22943, g22944, g22948, g2295, g22952, g22954, g22955, g22956, g22957, g22960, g22970, g22971, g22972, g22974, g22975, g22976, g22977, g22978, g22981, g22982, g22983, g22984, g22985, g22991, g22994,
g23001, g23007, g23015, g23016, g23020, g23026, g23029, g23037, g23038, g23061, g23068, g23079, g23095, g23099, g2310, g23107, g23108, g2311, g23113, g23116, g2312, g23120, g23122, g23123, g23124,
g23126, g23128, g23130, g23142, g23145, g23146, g23147, g23148, g23152, g23154, g23171, g23173, g23174, g23184, g23195, g23202, g23206, g23207, g2321, g23211, g23213, g23221, g23225, g23227, g23228,
g23229, g23234, g23236, g23237, g23241, g23242, g23254, g23266, g23267, g2327, g23271, g23272, g23277, g23282, g23289, g2329, g23290, g23292, g23301, g23302, g23303, g23309, g2331, g23310, g23311,
g23312, g23318, g23320, g23321, g23322, g23334, g23337, g23338, g23351, g23359, g2336, g23362, g23368, g23374, g23378, g2338, g23382, g23387, g23397, g23407, g23410, g23414, g23415, g2342, g23420,
g23423, g23424, g23425, g23426, g23427, g23430, g23432, g23433, g23438, g2344, g23442, g23443, g23451, g23460, g23461, g23463, g2347, g23470, g23471, g23480, g23482, g23483, g23484, g23487, g23488,
g23491, g23493, g23496, g23498, g23505, g23506, g23510, g23516, g23517, g23522, g23528, g23532, g23534, g23539, g2354, g23541, g23543, g23544, g23550, g23551, g23553, g23555, g23556, g23557, g23558,
g2356, g23561, g23569, g2357, g23579, g2358, g23580, g23583, g23585, g2359, g23591, g23597, g23612, g23614, g23621, g23626, g2363, g23631, g23633, g23636, g23637, g23638, g23642, g23649, g2365,
g23652, g23659, g23665, g23675, g23685, g23687, g23689, g23690, g23692, g23694, g23701, g2371, g23718, g23721, g23722, g23725, g23726, g23728, g23729, g2373, g23731, g23734, g23736, g23737, g23746,
g23747, g23748, g23749, g23751, g23752, g23754, g23755, g23756, g23758, g23763, g23768, g23771, g23772, g23781, g23782, g23787, g23789, g23791, g23793, g23795, g23797, g23798, g23800, g23812, g23813,
g23817, g23820, g23822, g23826, g23832, g23834, g23838, g23842, g23843, g23852, g23857, g2386, g23862, g23864, g23866, g23868, g23872, g23873, g23874, g2388, g23881, g23887, g23889, g23890, g23893,
g23895, g23896, g23897, g23898, g23900, g23904, g23905, g2391, g23910, g23918, g23921, g23922, g23928, g23933, g23939, g2394, g23942, g23943, g23955, g23959, g23964, g2397, g23973, g23975, g23976,
g23979, g23986, g23987, g23990, g23994, g23995, g2400, g24004, g24020, g24021, g24022, g24028, g24029, g24030, g24031, g24044, g24049, g24050, g24054, g24055, g24061, g24065, g24066, g24067, g2407,
g24070, g24075, g24078, g24079, g24084, g24087, g24092, g24093, g24094, g24096, g24097, g2410, g24104, g24107, g24114, g24115, g24122, g24129, g24130, g24133, g2414, g24144, g24145, g24147, g24148,
g24149, g2415, g24154, g24163, g24165, g2417, g24172, g24173, g24174, g24177, g24180, g24182, g24187, g24194, g24195, g24198, g2420, g24204, g24205, g24207, g24208, g2421, g24222, g24230, g24238,
g2424, g24240, g24249, g2425, g24254, g24255, g24260, g24266, g24268, g24269, g24270, g24275, g24276, g24283, g24285, g24286, g24287, g24290, g24292, g24295, g24297, g24302, g24311, g24313, g2432,
g24325, g24328, g24329, g24331, g24339, g24342, g24343, g24347, g24358, g24371, g24376, g24383, g24386, g24390, g24392, g24394, g24395, g24398, g24405, g24412, g24417, g24428, g24431, g24433, g24435,
g24438, g24439, g24441, g2445, g24451, g24452, g24453, g24457, g24458, g24460, g24462, g24464, g24465, g24466, g24470, g24473, g24474, g24477, g24484, g24486, g24487, g24492, g24494, g24508, g2451,
g24516, g24525, g24533, g24534, g24542, g24545, g24546, g24547, g24552, g24555, g24558, g24560, g24561, g24577, g24578, g24581, g24587, g24588, g2459, g24594, g24596, g24602, g24618, g2463, g24640,
g24651, g24652, g24654, g24657, g24659, g24662, g24666, g2467, g24674, g24679, g24680, g24687, g24696, g24703, g24704, g24710, g24711, g24712, g24716, g24721, g2473, g24731, g24733, g24736, g24744,
g24746, g2475, g24757, g2476, g24760, g24767, g24771, g24772, g24776, g24780, g24783, g24784, g24788, g2479, g24792, g24796, g24798, g24799, g24801, g24805, g24806, g24810, g24812, g2482, g24823,
g24826, g24827, g24829, g2483, g24831, g24834, g24835, g24837, g24838, g2484, g24843, g24845, g24849, g24855, g24857, g24861, g24865, g2487, g24870, g24874, g24875, g24877, g24878, g2488, g24880,
g24881, g24888, g24890, g24894, g2490, g24901, g24904, g24911, g24913, g24917, g24924, g24928, g2494, g24943, g24945, g24946, g24950, g24952, g24962, g24963, g24976, g24978, g2498, g24983, g24992,
g2500, g25001, g25004, g25007, g25008, g25019, g25022, g25025, g2503, g25033, g25034, g25057, g25064, g25070, g25072, g25076, g25078, g25086, g25088, g2509, g25091, g25095, g25097, g25099, g2511,
g25115, g25117, g25124, g25125, g25129, g25134, g25139, g25151, g25153, g25156, g25157, g25158, g25164, g25165, g25168, g25172, g25179, g2518, g25181, g25192, g25193, g25199, g25200, g25214, g25217,
g25218, g25237, g25238, g25241, g25248, g2525, g25250, g25254, g25256, g25257, g25261, g25270, g25272, g25275, g25276, g25277, g25279, g2528, g25281, g25285, g25288, g25290, g25292, g25302, g25303,
g25304, g25307, g25312, g25316, g25319, g25324, g25326, g25331, g25333, g25334, g25340, g25343, g25349, g25350, g25351, g25352, g25353, g25355, g25357, g25360, g25361, g25363, g25364, g25365, g25366,
g25374, g25382, g2539, g25390, g25391, g25394, g25397, g25400, g25403, g25415, g25416, g2542, g25424, g25431, g25432, g25440, g25447, g25451, g25456, g25457, g25463, g25464, g25465, g25467, g25468,
g25470, g25471, g25478, g25481, g25485, g25486, g25487, g25488, g25493, g25494, g25495, g25498, g25500, g25504, g25507, g25508, g25509, g2551, g25515, g25519, g25520, g25521, g25524, g25526, g25527,
g25528, g25529, g2553, g25533, g25541, g25543, g25544, g25546, g25547, g25548, g2555, g25550, g25557, g25562, g25565, g25567, g25568, g25569, g25577, g25580, g25584, g25588, g25589, g25591, g25592,
g25593, g25599, g2560, g25602, g25607, g25608, g25609, g2561, g25620, g25623, g25625, g25627, g25629, g25631, g25633, g25634, g25639, g25640, g25643, g25645, g25650, g25659, g25661, g25667, g25668,
g25670, g25672, g25673, g25679, g25683, g25685, g25686, g2569, g25694, g25697, g25699, g25701, g25703, g25704, g25705, g2571, g25710, g25714, g25716, g25717, g25721, g25726, g2573, g25730, g2574,
g25745, g25747, g25751, g25759, g25764, g25765, g25769, g25778, g25781, g25782, g25785, g25789, g2579, g25791, g258, g25806, g25813, g25814, g25815, g25819, g2582, g25828, g25831, g25832, g25834,
g25838, g25843, g25845, g2585, g25852, g25854, g25858, g25869, g25870, g25871, g25873, g25875, g25876, g25878, g25879, g25884, g25885, g25892, g25893, g25894, g25896, g25900, g25905, g25908, g25909,
g25918, g25925, g25928, g25931, g25933, g25934, g2594, g25948, g25949, g25953, g25954, g25955, g25956, g25957, g25958, g25960, g25962, g25966, g25968, g25969, g25971, g25977, g2598, g25983, g25985,
g2599, g25992, g25999, g26012, g26013, g26014, g26015, g26016, g26019, g26020, g26022, g26025, g26034, g26039, g26041, g26042, g26049, g26050, g2606, g26061, g26067, g26070, g26073, g26076, g2608,
g26084, g26085, g26088, g26089, g26098, g26099, g26100, g26102, g26107, g2611, g26110, g26117, g26123, g26127, g26135, g26138, g26139, g2614, g26145, g2615, g26150, g26152, g26153, g26158, g26160,
g26162, g26164, g26168, g26169, g26172, g26173, g26177, g26178, g26183, g26189, g2619, g26190, g26193, g26195, g26197, g262, g26204, g26205, g26208, g26217, g26218, g26219, g26224, g26245, g26248,
g26252, g26254, g26256, g26257, g26260, g26262, g26265, g26269, g26274, g26277, g2629, g26296, g2630, g26304, g26306, g26307, g26308, g26312, g26317, g2632, g26320, g26326, g26329, g2633, g26332,
g26336, g26338, g26352, g26356, g26366, g26367, g26368, g26376, g26377, g26379, g26380, g26381, g26383, g26394, g26397, g26399, g26408, g26410, g26414, g26417, g2642, g26427, g26429, g26430, g26431,
g26432, g26437, g2644, g26441, g26442, g26447, g26449, g26455, g26467, g26473, g26477, g26480, g26481, g26483, g26484, g26493, g26503, g26507, g26508, g26509, g26513, g26514, g26515, g26517, g2652,
g26521, g26522, g26528, g26530, g26539, g2654, g26540, g26541, g26542, g26545, g26546, g26555, g26559, g26560, g26561, g26563, g26564, g26565, g26566, g26569, g2657, g26572, g26576, g26578, g2658,
g26588, g26590, g26592, g26593, g26595, g26598, g2660, g26601, g26607, g2661, g26614, g26615, g26616, g26617, g26618, g26621, g26622, g26625, g26627, g26637, g26638, g26639, g26643, g26644, g26652,
g26657, g26658, g26666, g26667, g2667, g26672, g26675, g26676, g26689, g2669, g26695, g26697, g26699, g26702, g26703, g26706, g26708, g26709, g26710, g26714, g26717, g26723, g26731, g26732, g26733,
g26737, g26744, g26745, g2675, g26753, g26754, g26758, g26760, g26763, g26777, g26781, g26782, g26786, g26788, g26790, g26795, g26796, g26801, g26808, g26812, g26815, g26816, g26817, g26827, g26828,
g26836, g26838, g26839, g26840, g26842, g26844, g26846, g26847, g26849, g2685, g26851, g26859, g2686, g26860, g26861, g26862, g26864, g26865, g26866, g26886, g2689, g26891, g26899, g26902, g26903,
g26904, g26908, g26917, g26919, g26921, g26922, g26924, g26932, g26943, g26947, g26951, g26952, g26953, g2696, g26964, g26967, g26969, g26970, g26973, g26975, g2698, g26982, g26986, g26988, g26992,
g27, g27000, g27010, g27011, g27014, g27015, g27017, g27023, g27027, g27028, g27033, g27037, g27039, g27045, g27046, g27047, g2705, g27054, g27059, g2706, g27062, g27064, g27068, g27071, g27082,
g27085, g27086, g27088, g27106, g27114, g27116, g27127, g27137, g2714, g27141, g27143, g27148, g27152, g27155, g27158, g27162, g27165, g27166, g27168, g27178, g27179, g27180, g27183, g27190, g27193,
g27196, g27201, g27203, g27207, g27211, g27216, g27231, g27241, g27246, g27251, g27256, g27257, g27260, g27262, g27265, g27266, g27274, g27277, g2728, g27284, g27285, g27287, g27288, g27291, g27292,
g27294, g27298, g27299, g27300, g2731, g27311, g27313, g27315, g27316, g27318, g27321, g27329, g27330, g27348, g27351, g27358, g27362, g27363, g27371, g27372, g27373, g27376, g27379, g27385, g27390,
g27393, g27395, g27400, g27404, g27408, g27409, g27410, g27411, g27413, g27422, g27424, g2743, g27436, g27437, g2744, g27446, g27448, g27450, g27453, g27454, g2746, g27465, g27467, g27475, g27476,
g27478, g27481, g27486, g27487, g27489, g27492, g27494, g27495, g27502, g27504, g27505, g27506, g27509, g2751, g27512, g27515, g27524, g27527, g27534, g27537, g2755, g27550, g27556, g27564, g27567,
g27571, g2758, g27590, g27598, g27599, g2760, g27600, g27602, g27608, g2761, g27610, g27616, g27625, g27626, g27631, g27632, g27641, g27643, g27651, g27654, g27656, g2766, g27662, g27663, g27671,
g27672, g27673, g27684, g27685, g27687, g27688, g27691, g27695, g27697, g27699, g27701, g27703, g27705, g27708, g27709, g2771, g27711, g27718, g27719, g2772, g27722, g27726, g27728, g27732, g27738,
g27739, g27745, g27747, g27750, g27756, g27766, g27767, g27768, g27769, g2777, g27770, g27771, g27772, g27773, g27774, g27775, g27779, g27780, g27785, g27786, g27793, g27794, g27796, g27798, g2780,
g27804, g27811, g27813, g27815, g27816, g27827, g2783, g27842, g27843, g27850, g27852, g27853, g27855, g27856, g2786, g27861, g27864, g27869, g27879, g27880, g27891, g27892, g27897, g2790, g27902,
g27905, g27907, g27908, g27912, g27913, g27918, g27923, g27924, g27929, g2793, g27932, g27934, g27935, g27946, g2795, g27953, g27954, g27957, g27963, g27964, g27965, g2798, g27988, g27989, g27990,
g27992, g27993, g280, g28001, g2801, g28016, g28017, g28020, g28021, g28022, g28023, g28027, g28028, g28030, g28039, g28049, g28057, g2806, g28062, g28066, g28067, g28069, g28071, g28080, g28082,
g28084, g28089, g28090, g28093, g28095, g28099, g281, g28100, g28101, g28111, g28112, g2812, g28120, g28122, g28123, g28125, g28127, g28134, g28135, g28136, g28154, g28155, g28156, g28157, g2816,
g28168, g28169, g28174, g28176, g28180, g28182, g28183, g28184, g28186, g28188, g28189, g2819, g28194, g282, g28201, g28202, g28203, g28208, g2821, g28213, g2822, g28229, g28230, g28231, g28242,
g28245, g28246, g28250, g28251, g28252, g28260, g28262, g28280, g28281, g28283, g2829, g28290, g28299, g283, g28304, g28306, g28308, g28314, g28315, g28316, g28318, g28324, g28325, g28326, g28329,
g28343, g28352, g28355, g28360, g28362, g28364, g28367, g2837, g2838, g28381, g28386, g28388, g28389, g28390, g28394, g2840, g28402, g28403, g28409, g28413, g28420, g28421, g28423, g28425, g28428,
g2843, g28436, g28437, g28438, g28440, g28443, g2845, g28450, g28455, g28459, g2846, g2848, g28481, g28483, g28485, g28488, g2849, g28491, g28494, g28499, g28500, g28503, g28507, g2851, g28511,
g28517, g2852, g28525, g28528, g28530, g28531, g28533, g28535, g28537, g28539, g28553, g28554, g28556, g28558, g2856, g28560, g28564, g28568, g28571, g28575, g28578, g28581, g28583, g28589, g28592,
g28594, g28604, g28609, g28619, g28623, g28632, g28634, g28637, g28639, g28642, g28647, g28649, g28653, g28660, g28664, g28666, g28667, g2867, g28679, g28682, g28686, g28687, g28688, g28690, g28693,
g28694, g28700, g28701, g28702, g28704, g28705, g28708, g28710, g28720, g28722, g28726, g28730, g28734, g28742, g28745, g28748, g2875, g28750, g2876, g28765, g28767, g28768, g2877, g28773, g28776,
g28778, g28779, g28788, g28789, g28803, g28806, g28812, g28814, g28815, g28818, g28833, g28834, g28837, g28840, g28848, g28849, g28852, g28863, g28865, g28866, g28868, g28871, g28877, g28878, g28886,
g28888, g28891, g28894, g28896, g28897, g289, g28902, g28903, g28905, g28906, g28907, g28911, g28921, g28926, g28932, g28934, g28938, g28946, g28951, g28956, g28960, g28969, g28971, g28976, g28981,
g28987, g2899, g28994, g28998, g29, g29012, g29018, g29021, g29022, g29027, g29028, g2903, g29030, g29031, g29042, g29046, g29047, g29048, g2905, g29052, g29058, g29061, g29062, g29063, g29064,
g29067, g29068, g2907, g29071, g29072, g29074, g29078, g29079, g2908, g29080, g29083, g2909, g29095, g29103, g29106, g2911, g29110, g29113, g2913, g29132, g29133, g29138, g29140, g29145, g29146,
g29149, g29151, g29155, g2916, g29161, g29162, g29164, g29166, g29167, g29170, g29176, g29186, g29193, g29194, g29195, g29204, g29205, g2921, g29212, g29213, g29215, g29217, g29221, g29223, g29226,
g2923, g29238, g29241, g29250, g29256, g29262, g29266, g2927, g29271, g29273, g29274, g29276, g29279, g29284, g29292, g29297, g29298, g2930, g29304, g29305, g29307, g29309, g29313, g29315, g29316,
g29318, g29324, g29328, g29331, g29334, g29335, g29336, g29340, g29341, g29342, g29346, g29349, g29356, g29361, g29364, g2937, g29371, g29372, g29376, g29377, g29390, g29391, g29394, g29396, g29397,
g29400, g29401, g29402, g29408, g29412, g29413, g29414, g29415, g29418, g2942, g29420, g29424, g29433, g29434, g29436, g29447, g29462, g29464, g29465, g29466, g29468, g29474, g29476, g29480, g29484,
g29485, g2949, g29490, g29493, g29499, g29502, g29504, g29505, g29506, g29508, g29513, g29515, g2952, g29521, g29523, g29526, g29532, g2954, g29544, g29547, g29548, g29554, g29558, g29559, g2956,
g29560, g29563, g29566, g29568, g2957, g29570, g29575, g29576, g29578, g2958, g29580, g29581, g29586, g29588, g2959, g29599, g29600, g29604, g29607, g29610, g29615, g29621, g2963, g29636, g29642,
g29646, g29647, g29650, g29652, g29656, g29657, g2966, g29661, g29669, g29677, g29679, g2968, g29682, g29683, g29689, g2970, g29701, g29703, g29704, g2971, g29710, g29712, g29715, g29718, g29722,
g29724, g29725, g29726, g29728, g2973, g29735, g29738, g2974, g29742, g29745, g29748, g29751, g29755, g2976, g29763, g29774, g29775, g29784, g29787, g29790, g29793, g29799, g29800, g29801, g29803,
g29804, g29805, g2981, g29811, g29812, g2982, g29828, g29830, g29831, g29836, g2984, g29844, g29848, g2985, g29853, g29858, g29859, g2986, g29864, g29867, g29873, g29875, g29880, g29881, g29883,
g2989, g29890, g299, g2990, g29903, g29909, g29919, g2992, g29921, g29926, g29927, g29929, g2993, g29939, g29942, g29944, g29947, g29948, g29949, g29952, g29953, g2996, g29964, g29965, g29967,
g29973, g29975, g29976, g2998, g29985, g29987, g2999, g29990, g29995, g300, g30001, g30002, g30003, g30006, g30007, g30009, g30011, g30014, g30021, g30025, g30032, g30033, g30034, g30035, g30036,
g30038, g30045, g30050, g30057, g30060, g30061, g30063, g30065, g30069, g30081, g30082, g30097, g30098, g301, g30101, g30104, g30107, g3011, g30110, g30111, g30113, g30114, g30121, g30123, g30124,
g30127, g30128, g30130, g30135, g30139, g30149, g30151, g30157, g3016, g30160, g30161, g30166, g30170, g30171, g30172, g30173, g30175, g30177, g30181, g30182, g30187, g30191, g30195, g30197, g30198,
g30207, g30208, g30218, g30219, g30220, g30223, g30224, g30231, g30232, g30236, g30237, g30240, g30247, g30252, g30253, g30254, g30259, g30260, g30261, g30262, g30263, g30270, g30281, g30284, g30290,
g30291, g30293, g30295, g30297, g30298, g30299, g30302, g30305, g30306, g30314, g30315, g30320, g30325, g30331, g30332, g30335, g30339, g30342, g30347, g30350, g30353, g30356, g30358, g30361, g30365,
g30371, g30372, g30388, g30396, g30401, g30402, g30407, g30409, g3041, g30411, g30417, g30418, g30420, g30423, g30428, g30433, g30434, g30436, g30438, g30439, g30440, g30441, g30442, g30449, g30450,
g30451, g30455, g30465, g30467, g30473, g30481, g30482, g30486, g30489, g30498, g30499, g305, g30500, g30504, g30506, g30508, g30509, g30514, g30523, g30529, g3053, g30537, g30550, g30554, g30560,
g30573, g30575, g30578, g30579, g3058, g30586, g30590, g30593, g30599, g30600, g30603, g30606, g30608, g30618, g30619, g30620, g30625, g30635, g30639, g3064, g30641, g30642, g30648, g30655, g3066,
g30665, g30669, g30682, g30686, g30687, g30688, g30689, g30691, g30694, g30696, g30697, g30699, g307, g30700, g30702, g30704, g30706, g30710, g30712, g30714, g30716, g3072, g30728, g30733, g30737,
g30743, g30746, g30748, g30755, g30761, g30763, g30770, g30771, g30773, g30774, g30778, g3078, g30781, g30786, g30791, g30793, g30795, g30799, g30801, g30802, g30803, g30804, g30806, g30808, g30812,
g30817, g3082, g30820, g30822, g30823, g30824, g30826, g30828, g30829, g30831, g30833, g30834, g30838, g30839, g30840, g30849, g3086, g30861, g30864, g30865, g30871, g30874, g30877, g30878, g30879,
g30880, g30882, g30884, g3089, g30890, g30900, g30906, g30909, g30916, g30922, g30924, g3093, g30932, g30934, g30939, g30950, g30955, g30959, g30963, g30964, g30972, g30973, g30976, g30980, g30983,
g30987, g30988, g30989, g3099, g30993, g30994, g31, g31000, g31002, g3101, g31012, g31014, g31015, g31016, g31017, g31022, g31023, g31024, g31029, g31031, g31041, g31043, g31044, g31047, g31051,
g31052, g31054, g31057, g31058, g3106, g31061, g31063, g31068, g31069, g31073, g31079, g31082, g31083, g31086, g31089, g3109, g31091, g31094, g311, g3110, g31110, g31116, g31121, g31137, g31140,
g31143, g31144, g31145, g31147, g31158, g31160, g31165, g31166, g31179, g31182, g31184, g3119, g31193, g31198, g3120, g31200, g31204, g31209, g3121, g31212, g31214, g31218, g31219, g3122, g31224,
g31228, g31234, g31238, g31243, g31245, g31246, g31247, g31257, g3126, g31260, g31265, g31266, g31270, g3128, g31287, g31288, g31291, g31297, g31306, g31317, g31322, g31325, g31328, g31329, g31330
